Cell cycle organisation > organellar DNA replication > single-stranded DNA (ssDNA) maintenance > ssDNA-binding protein (OSB)
Pisum sativum, MapMan bin assignment (PLAZA 5.0)

Identifier: 13.5.5.2
Parent bin: Cell cycle organisation > organellar DNA replication > single-stranded DNA (ssDNA) maintenance

Genes assigned to this bin (3):
- Psat6g011160
- Psat1g050880
- Psat0s1875g0120
